External stimuli response > multi-stress > regulatory protein (TSPO)
Micromonas commoda, MapMan bin assignment (PLAZA 5.0)

Identifier: 26.12.1
Parent bin: External stimuli response > multi-stress

Genes assigned to this bin (1):
- MCO05G237
